One subsystem of 767916.3 (emmamglass/ProbioticsAndWomensHealth), a genome-scale metabolic model of Mycobacterium paraense: 10 reactions and 13 genes.
The model file names no subsystems; reactions are grouped by the subsystem or pathway that their identifiers have in BiGG, VMH, KEGG or MetaCyc, so a group may be only a fragment of its pathway.
Identifiers like dau:Daud_2046 are KEGG genes, often of other species, which seem to stand in for this genome's matching genes.

reaction | equation | compartment | EC | gene rule | PMID
5'-deoxy-5-fluorocytidine aminohydrolase | 5'-Deoxy-5-fluorocytidine + H2O + H+ ⇌ Doxifluridine + NH3 | cytosol | 3.5.4.5 | dau:Daud_2046 or mmi:MMAR_1204 | -
6-Methylthiopurine 5'-Monophosphate Ribonucleotide:Diphosphate Phospho-D-Ribosyltransferase | 6-Methylmercaptopurine + PRPP ⇌ 6-Methylthioinosine-5'-monophosphate + PPi + H+ | cytosol | 2.4.2.8 | mtu:Rv3624c or mxe:MYXE_04530 | -
6-Thioinosine 5'-Monophosphate:Diphosphate Phospho-D-Ribosyltransferase | Mercaptopurine + PRPP ⇌ 6-Thioinosine 5'-monophosphate + PPi + H+ | cytosol | 2.4.2.8 | mtu:Rv3624c or mxe:MYXE_04530 | -
6-thioinosine 5'-monophosphate:NAD+ oxidoreductase | 6-Thioinosine 5'-monophosphate + H2O + NAD ⇌ 6-Thioxanthine 5'-monophosphate + NADH + H+ | cytosol | 1.1.1.205 | mfv:Mfer_0194 or mshg:MSG_01040 or mpa:MAP_4278 or ans:ArsFIN_22110 or cau:Caur_0616 or mshg:MSG_02613 | -
6-Thioxanthine 5'-Monophosphate:L-Glutamine Amido-Ligase (Amp-Forming) | 6-Thioxanthine 5'-monophosphate + H2O + ATP + L-Glutamine ⇌ 6-Thioguanosine monophosphate + PPi + AMP + L-Glutamate + 3 H+ | cytosol | 6.3.5.2 | mshg:MSG_01050 | -
6-Thioguanosine Monophosphate:Diphosphate Phospho-D-Ribosyltransferase | Thioguanine + PRPP ⇌ PPi + H+ + 6-Thioguanosine monophosphate | cytosol | 2.4.2.8 | mtu:Rv3624c or mxe:MYXE_04530 | -
5'-deoxy-5-fluorouridine:phosphate deoxy-alpha-D-ribosyltransferase | 5-FU + 5-Deoxyribose-1-phosphate → Phosphate + Doxifluridine | cytosol | 2.4.2.4 | mav:MAV_4295 | -
5-fluorodeoxyuridine:phosphate deoxy-alpha-D-ribosyltransferase | deoxyribose-1-phosphate + 5-FU → Floxuridine + Phosphate | cytosol | 2.4.2.4 | mav:MAV_4295 | -
acetyl-CoA:acetylhydrazine N-acetyltransferase | Acetylhydrazine + Acetyl-CoA → Diacetylhydrazine + CoA | cytosol | 2.3.1.5 | mhad:B586_04480 | -
acetyl-CoA: isoniazid N-acetyltransferase | Isoniazid + Acetyl-CoA → N-Acetylisoniazid + CoA | cytosol | 2.3.1.5 | mhad:B586_04480 | -

Subsystem: Drug metabolism - other enzymes